Organism: Setaria italica
Source: MapMan bin assignment (PLAZA 5.0)

Genes assigned to this bin (6):
Seita.4G066100, Seita.4G190500, Seita.5G454400, Seita.7G227100, Seita.7G265800, Seita.9G398900

MapMan bin: Cytoskeleton organisation > microfilament network > actin polymerisation > villin actin-crosslinking factor
Identifier: 20.2.2.5
Parent bin: Cytoskeleton organisation > microfilament network > actin polymerisation
